Organism: Pyramidobacter porci. Proteins placed by automatic annotation (unreviewed entries).

Sub-pathway: 3-deoxy-D-manno-octulosonate from D-ribulose 5-phosphate
Step 2 of 3: 3-deoxy-8-phosphooctulonate synthase (EC 2.5.1.55). Genes: kdsA (FYJ74_00950, A0A6L5YAR4)
  D-arabinose 5-phosphate + phosphoenolpyruvate + H2O = 3-deoxy-alpha-D-manno-2-octulosonate-8-phosphate + phosphate [RHEA:14053]

Pathway: 3-deoxy-D-manno-octulosonate biosynthesis (carbohydrate biosynthesis) in Pyramidobacter porci.
